Candidatus Nitrosopelagicus brevis
==================================

Carbohydrate-active enzymes of this genome, by CAZy family (locus or protein name [GenBank protein]).
Taxonomy ID: 1410606
Lineage: cellular organisms; Archaea; Thermoproteati; Nitrososphaerota; Nitrososphaerota incertae sedis; Candidatus Nitrosopelagicus
GlycosylTransferases (GT) in 14 proteins

GT1 (1): T478_0043 [AJA93023.1]
GT2 (6): T478_0171 [AJA91951.1]; T478_0182 [AJA92206.1]; T478_0161 [AJA92387.1]; T478_0415 [AJA93057.1]; T478_0999 [AJA92127.1]; T478_0058 [AJA93127.1]
GT4 (4): T478_0131 [AJA92014.1]; T478_0167 [AJA93201.1]; T478_0139 [AJA92574.1]; T478_0132 [AJA92783.1]
GT66 (1): T478_1421 [AJA93022.1]
GT75 (1): T478_0179 [AJA92657.1]
GTnc (1): T478_0220 [AJA92549.1]